Sulfur metabolism in Caldicellulosiruptor owensensis (strain ATCC 700167 / DSM 13100 / OL)
Subsystem of Path2Models BMID000000141715, a genome-scale metabolic model of Caldicellulosiruptor owensensis (strain ATCC 700167 / DSM 13100 / OL). It holds 6 reactions and 7 genes.
The model assigns no subsystems; reactions are grouped by the KEGG pathway of their KEGG reaction, so a group may be only a fragment of its pathway. Arrows are two-way because the pipeline did not curate directions.

1. O3-acetyl-L-serine:hydrogen-sulfide 2-amino-2-carboxyethyltransferase, EC 2.5.1.47, 2.5.1.49, 2.5.1.65, 4.2.99.8
   acetate + L-cysteine zwitterion <=> O-acetyl-L-serine zwitterion + hydrogen sulfide  (intracellular)
   Genes: Calow_1359 or MetaCyc_GHVV_1387_MONOMER or MetaCyc_GHVV_957_MONOMER
   KEGG R00897

2. acetyl-CoA:L-serine O-acetyltransferase, EC 2.3.1.30
   CoA + O-acetyl-L-serine zwitterion <=> acetyl-CoA(4-) + L-serine  (intracellular)
   Genes: Calow_1932 or MetaCyc_GHVV_1979_MONOMER
   KEGG R00586

3. hydrogen-sulfide:NADP+ oxidoreductase, EC 1.8.1.2, 1.8.2.2
   3 H2O + 3 NADP(+) + hydrogen sulfide <=> 3 H(+) + 3 NADPH + HSO(3)(-)  (intracellular)
   KEGG R00858

4. adenosine 3',5'-bisphosphate,sulfite:oxidized-thioredoxin oxidoreductase (3'-phosphoadenosine-5'-phosphosulfate -forming), EC 1.8.4.8
   H(+) + thioredoxin disulfide + adenosine 3',5'-bisphosphate + HSO(3)(-) <=> thioredoxin + 3'-phosphoadenosine-5'-phosphosulfate  (intracellular)
   Genes: MetaCyc_GHVV_134_MONOMER
   KEGG R02021

5. ATP:adenylylsulfate 3'-phosphotransferase, EC 2.7.1.25
   H(+) + 3'-phosphoadenosine-5'-phosphosulfate + ADP <=> adenosine 5'-phosphosulfate + ATP  (intracellular)
   Genes: MetaCyc_GHVV_670_MONOMER
   KEGG R00509

6. ATP:sulfate adenylyltransferase, EC 2.7.7.4
   H(+) + ATP + sulfate <=> diphosphate(3-) + adenosine 5'-phosphosulfate  (intracellular)
   Genes: MetaCyc_GHVV_670_MONOMER
   KEGG R00529